Organism: Rattus norvegicus (translated from human by orthology)
Evidence: text mining, prediction, high-throughput screens or automatic expansion of pathway diagrams; not curated as such by hand

Text-mined or predicted regulation:
Sp1 (Transcription factor Sp1) induces transcription of [this gene product] [ExTRI; PMID 8382696]
Usf2 induces transcription of [this gene product] [ExTRI; PMID 11118624]
Transcription factors without a cited paper, each regulates transcription of [this gene product]: A0A8I5ZMQ8, Ets1, Foxp1, Spi1, Tfap2c, Zfp263 [PAZAR, DoRothEA confidence D]; Egr1 [ENCODE-proximal, PAZAR, DoRothEA confidence D]; Elf5 [ReMap, DoRothEA confidence D]

Target: Cox5b
Identifier: P12075
Protein name: Cytochrome c oxidase subunit 5B, mitochondrial